# Micrococcus luteus NCTC 2665 NCTC2665

Carbohydrate-active enzymes of this genome, by CAZy family (locus or protein name [GenBank protein]).
Taxonomy ID: 465515
Lineage: cellular organisms; Bacteria; Bacillati; Actinomycetota; Actinomycetes; Micrococcales; Micrococcaceae; Micrococcus; Micrococcus luteus
Glycoside Hydrolases (GH) in 11 proteins; GlycosylTransferases (GT) in 25 proteins; Carbohydrate Esterases (CE) in 2 proteins; Carbohydrate-Binding Modules (CBM) in 7 proteins

GH13 (3): NCTC2665_01420 (TreY) [SQG48894.1]; NCTC2665_01406 (Glge1) [SQG48884.1]; NCTC2665_01209 (TreA) [SQG48528.1]
GH15 (1): NCTC2665_00462 [SQG47697.1]
GH65 (1): NCTC2665_00845 [SQG48072.1]
GH77+GT4 (1): NCTC2665_02195 (Msha_3) [SQG49638.1]
GH184 (1): NCTC2665_01044 (EnvC) [SQG48268.1]
GT2 (2): NCTC2665_02220 (ArnC) [SQG49662.1]; NCTC2665_00646 (HyaD) [SQG47877.1]
GT4 (13): NCTC2665_01690 (Mgta_2) [SQG49157.1]; NCTC2665_01600 (Glga_1) [SQG49069.1]; NCTC2665_00650 [SQG47881.1]; NCTC2665_01593 [SQG49062.1]; NCTC2665_01922 [SQG49380.1]; NCTC2665_01910 [SQG49368.1]; NCTC2665_01914 (PimB) [SQG49372.1]; NCTC2665_01466 (Mgta_1) [SQG48937.1]; NCTC2665_01586 (Msha_1) [SQG49055.1]; NCTC2665_02189 (Glga_2) [SQG49632.1]; NCTC2665_01602 (Msha_2) [SQG49071.1]; NCTC2665_01693 [SQG49159.1]; NCTC2665_01920 [SQG49378.1]
GT4+GT4 (1): NCTC2665_01912 [SQG49370.1]
GT28 (1): NCTC2665_00037 (MurG) [SQG47284.1]
GT39 (1): NCTC2665_01555 [SQG49025.1]
GT51 (1): NCTC2665_00523 (PonA) [SQG47758.1]
GT119 (2): NCTC2665_00038 (Ftsw_1) [SQG47285.1]; NCTC2665_01094 (Ftsw_2) [SQG48317.1]
GTnc (3): NCTC2665_01596 [SQG49065.1]; NCTC2665_01604 [SQG49073.1]; NCTC2665_01923 [SQG49381.1]
CE9 (1): NCTC2665_01870 (NagA) [SQG49332.1]
CE14 (1): NCTC2665_01531 (MshB) [SQG49001.1]
CBM48+GH13 (3): NCTC2665_00351 (GlgX) [SQG47591.1]; NCTC2665_01421 (TreZ) [SQG48895.1]; NCTC2665_01407 (GlgB) [SQG48885.1]
CBM50 (1): NCTC2665_00111 [SQG47352.1]
CBM50+CBM50 (1): NCTC2665_01692 (Cwls_2) [SQG49158.1]
CBM50+CBM50+CBM50+CBM50 (1): NCTC2665_00681 (Cwls_1) [SQG47911.1]
CBM50+CBM50+CBM50+GH23 (1): NCTC2665_00052 [SQG47298.1]